Organism: Rattus norvegicus (translated from human by orthology)
Modification: phosphorylation
Evidence: text mining, prediction, high-throughput screens or automatic expansion of pathway diagrams; not curated as such by hand; the effect may be indirect

Proteins and sites reported downstream:
1. Src: Tyr419 [REACH; PMID 30268477]

Upstream protein: Itgb1